# Peroxisome - Penaeus chinensis (fleshy prawn)
KEGG pathway pchn04146
Organism: Penaeus chinensis (fleshy prawn) (Eukaryotes > Animals > other Arthropods > Crustaceans)
Derived from the reference map by orthology, which does not show that the pathway is active here.
Class: Cellular Processes > Transport and catabolism

## Interactions and regulation (reference wiring, genes placed by orthology)
Key: -> activation, -| inhibition, => induced expression, =| repressed expression, --- binding, -+- dissociation, ..> indirect effect, -/- lost interaction, ... state change.
125036520 [PEX1] is linked to Pex6 (relation type not given)
Pex13 is linked to Pex14 (relation type not given)
Pex5 is linked to Pex14 (relation type not given)

## Genes
Pex16 (125037026): peroxisomal membrane protein PEX16-like [K13335]
Pex3 (125047432): peroxisomal biogenesis factor 3-like [K13336]
Pex19 (125032558): peroxisomal biogenesis factor 19-like isoform X1 [K13337]
Pmp70 (125044218): ATP-binding cassette sub-family D member 3-like [K05677; EC 7.6.2.4]
125036520: peroxisome biogenesis factor 1-like [K13338; EC 3.6.4.-]
Pex6 (125027187): peroxisome assembly factor 2-like [K13339; EC 3.6.4.-]
Pex5 (125038951): peroxisomal targeting signal 1 receptor-like [K13342]
Pex14 (125041755): peroxisomal membrane protein PEX14-like [K13343]
Pex13 (125046647): peroxisomal membrane protein PEX13-like [K13344]
Pex12 (125029131): peroxisome assembly protein 12-like [K13345]
125042748: peroxisome biogenesis factor 10-like [K13346; EC 2.3.2.27]
125028515: peroxisome biogenesis factor 2-like [K06664; EC 2.3.2.27, 2.3.2.36]
125031723: LOW QUALITY PROTEIN: peroxisome biogenesis factor 2-like [K06664; EC 2.3.2.27, 2.3.2.36]
125036890: peroxisomal membrane protein 2-like [K13347]
125034151: mpv17-like protein 2 [K13348]
125040689: protein Mpv17-like [K13348]
125043005: protein SYM1-like [K13348]
125044523: mpv17-like protein 2 [K13348]
125044942: protein sym1-like [K13348]
125045089: mpv17-like protein [K13348]
125037501: mpv17-like protein [K13349]
125041420: mpv17-like protein [K13349]
Pex11ab (125034003): peroxisomal membrane protein 11A-like [K13352]
Pex11c (125027146): peroxisomal membrane protein 11C-like isoform X1 [K13353]
PMP34 (125047812): peroxisomal membrane protein PMP34-like [K13354]
Hacl (125032303): 2-hydroxyacyl-CoA lyase 1-like [K12261; EC 4.1.2.63]
Amacr (125036489): alpha-methylacyl-CoA racemase-like isoform X1 [K01796; EC 5.1.99.4]
125047277: phytanoyl-CoA dioxygenase, peroxisomal-like [K00477; EC 1.14.11.18]
125025385: acyl-coenzyme A oxidase 3, peroxisomal-like [K00232; EC 1.3.3.6]
125025497: peroxisomal acyl-coenzyme A oxidase 1-like [K00232; EC 1.3.3.6]
125039773: peroxisomal acyl-coenzyme A oxidase 3-like [K00232; EC 1.3.3.6]
125040653: peroxisomal acyl-coenzyme A oxidase 1-like [K00232; EC 1.3.3.6]
125047784: probable peroxisomal acyl-coenzyme A oxidase 1 [K00232; EC 1.3.3.6]
125025607: peroxisomal multifunctional enzyme type 2-like [K12405; EC 1.1.1.-, 4.2.1.107, 4.2.1.119]
ScpX (125027968): sterol carrier protein 2-like isoform X1 [K08764; EC 2.3.1.176]
125047100: ATP-binding cassette sub-family D member 2-like [K05676; EC 7.6.2.4]
125025952: lysosomal cobalamin transporter ABCD4-like isoform X1 [K05678; EC 7.6.2.8]
125027202: long-chain-fatty-acid--CoA ligase 4-like [K01897; EC 6.2.1.3]
125033667: long-chain-fatty-acid--CoA ligase 1-like isoform X1 [K01897; EC 6.2.1.3]
125038066: long-chain-fatty-acid--CoA ligase 4-like [K01897; EC 6.2.1.3]
125044163: long-chain-fatty-acid--CoA ligase 4-like [K01897; EC 6.2.1.3]
125045811: long chain acyl-CoA synthetase 9, chloroplastic-like [K01897; EC 6.2.1.3]
Acsl (125046408): LOW QUALITY PROTEIN: long-chain-fatty-acid--CoA ligase 4-like [K01897; EC 6.2.1.3]
125039579: peroxisomal trans-2-enoyl-CoA reductase-like [K07753; EC 1.3.1.38]
125026294: enoyl-CoA delta isomerase 2-like [K13239; EC 5.3.3.8]
125047806: enoyl-CoA delta isomerase 2-like [K13239; EC 5.3.3.8]
125047868: enoyl-CoA delta isomerase 2-like isoform X1 [K13239; EC 5.3.3.8]
125047869: enoyl-CoA delta isomerase 2-like isoform X1 [K13239; EC 5.3.3.8]
125042634: NAD(P)H pyrophosphatase NUDT13, mitochondrial-like [K03426; EC 3.6.1.22]
125027859: acyl-coenzyme A diphosphatase NUDT19-like [K13355; EC 3.6.1.77]
125038117: LOW QUALITY PROTEIN: carnitine O-acetyltransferase-like [K00624; EC 2.3.1.7]
125036115: peroxisomal carnitine O-octanoyltransferase-like [K05940; EC 2.3.1.137]
125029171: malonyl-CoA decarboxylase, mitochondrial-like isoform X1 [K01578; EC 4.1.1.9]
Dhap-at (125029794): dihydroxyacetone phosphate acyltransferase-like isoform X1 [K00649; EC 2.3.1.42]
Agps (125034140): alkyldihydroxyacetonephosphate synthase, peroxisomal-like [K00803; EC 2.5.1.26]
125030460: putative fatty acyl-CoA reductase CG5065 [K13356; EC 1.2.1.84]
125031561: putative fatty acyl-CoA reductase CG5065 isoform X1 [K13356; EC 1.2.1.84]
125024899: mevalonate kinase-like [K00869; EC 2.7.1.36]
125043229: phosphomevalonate kinase-like isoform X1 [K13273; EC 2.7.4.2]
Agxt (125036614): alanine--glyoxylate aminotransferase-like isoform X1 [K00830; EC 2.6.1.44, 2.6.1.45, 2.6.1.51]
125041240: D-aspartate oxidase-like [K00273; EC 1.4.3.3]
125039369: D-aspartate oxidase-like [K00272; EC 1.4.3.1]
Daao1 (125039540): D-aspartate oxidase-like [K00272; EC 1.4.3.1]
Idh (125034236): isocitrate dehydrogenase [NADP], mitochondrial-like [K00031; EC 1.1.1.42]
125042110: isocitrate dehydrogenase [NADP] cytoplasmic-like [K00031; EC 1.1.1.42]
125028879: peroxisomal N(1)-acetyl-spermine/spermidine oxidase-like [K00308; EC 1.5.3.13]
125028930: peroxisomal N(1)-acetyl-spermine/spermidine oxidase-like [K00308; EC 1.5.3.13]
125029784: peroxisomal sarcosine oxidase-like [K00306; EC 1.5.3.1, 1.5.3.7]
125036063: peroxisomal sarcosine oxidase-like [K00306; EC 1.5.3.1, 1.5.3.7]
125036138: peroxisomal sarcosine oxidase-like isoform X1 [K00306; EC 1.5.3.1, 1.5.3.7]
125036212: peroxisomal sarcosine oxidase-like [K00306; EC 1.5.3.1, 1.5.3.7]
125038166: peroxisomal sarcosine oxidase-like [K00306; EC 1.5.3.1, 1.5.3.7]
125047959: hydroxymethylglutaryl-CoA lyase, mitochondrial-like isoform X1 [K01640; EC 4.1.3.4]
Hao (125036562): 2-Hydroxyacid oxidase 1-like isoform X1 [K11517; EC 1.1.3.15]
125041340: catalase-like [K03781; EC 1.11.1.6]
Prx5 (125028553): peroxiredoxin-5, mitochondrial-like [K11187; EC 1.11.1.24]
125033971: superoxide dismutase [Cu-Zn] 4A-like [K04565; EC 1.15.1.1]
125037350: LOW QUALITY PROTEIN: superoxide dismutase [Cu-Zn]-like [K04565; EC 1.15.1.1]
125037484: LOW QUALITY PROTEIN: superoxide dismutase [Cu-Zn]-like [K04565; EC 1.15.1.1]
125038228: superoxide dismutase [Cu-Zn]-like [K04565; EC 1.15.1.1]
125038243: superoxide dismutase [Cu-Zn], chloroplastic-like [K04565; EC 1.15.1.1]
125032434: superoxide dismutase [Mn], mitochondrial-like [K04564; EC 1.15.1.1]
Sod2 (125044576): superoxide dismutase [Mn], mitochondrial-like isoform X1 [K04564; EC 1.15.1.1]
125034702: peroxiredoxin-2-like isoform X1 [K13279; EC 1.11.1.24]
125040025: peroxiredoxin 1-like [K13279; EC 1.11.1.24]
125030832: glutathione S-transferase kappa 1-like isoform X1 [K13299; EC 2.5.1.18]
125030592: indole-3-acetaldehyde oxidase-like [K00106; EC 1.17.1.4, 1.17.3.2]
125030783: indole-3-acetaldehyde oxidase-like [K00106; EC 1.17.1.4, 1.17.3.2]
125042430: indole-3-acetaldehyde oxidase-like [K00106; EC 1.17.1.4, 1.17.3.2]
125042725: xanthine dehydrogenase/oxidase-like isoform X1 [K00106; EC 1.17.1.4, 1.17.3.2]
125045715: xanthine dehydrogenase/oxidase-like [K00106; EC 1.17.1.4, 1.17.3.2]
125045892: xanthine dehydrogenase/oxidase-like [K00106; EC 1.17.1.4, 1.17.3.2]
125045928: LOW QUALITY PROTEIN: xanthine dehydrogenase/oxidase-like [K00106; EC 1.17.1.4, 1.17.3.2]
125046051: xanthine dehydrogenase/oxidase-like isoform X1 [K00106; EC 1.17.1.4, 1.17.3.2]
125047242: probable aldehyde oxidase 2 [K00106; EC 1.17.1.4, 1.17.3.2]
125029517: dehydrogenase/reductase SDR family member 4-like [K11147; EC 1.1.-.-]
